Glycogen biosynthesis in Actinomadura macrotermitis

Class: Glycan biosynthesis. Proteins placed by automatic annotation (unreviewed entries).

Member: maltokinase (EC 2.7.1.175). Genes: mak (ACRB68_12290, A0A7K0BPS7)
  D-maltose + ATP = alpha-maltose 1-phosphate + ADP + H(+) [RHEA:31915]
Other members. Genes: glgB (ACRB68_12410, A0A7K0BPS5)
